Organism: Sulfitobacter sediminilitoris. Proteins placed by automatic annotation (unreviewed entries).

Sub-pathway: UMP from uracil
Step 1 of 1: uracil phosphoribosyltransferase (EC 2.4.2.9). Genes: upp (GV827_08515, A0A6P0C8F6)
  UMP + diphosphate = 5-phospho-alpha-D-ribose 1-diphosphate + uracil [RHEA:13017]

Pathway: UMP biosynthesis via salvage pathway (pyrimidine metabolism) in Sulfitobacter sediminilitoris.
